Lipid A biosynthesis in Pragia fontium 24613

Genome GCF_001026985.1 (Gammaproteobacteria); 9 of 9 orthologous groups present.

- LpxA, Acyl-[acyl carrier protein]--UDP-N-acetylglucosamine O-acyltransferase (COG1043; EC 2.3.1.129): QQ39_RS13980 (WP_047781770.1, 262 aa)
  a (3R)-hydroxyacyl-[ACP] + UDP-N-acetyl-alpha-D-glucosamine = a UDP-3-O-[(3R)-3-hydroxyacyl]-N-acetyl-alpha-D-glucosamine + holo-[ACP]
- LpxC, UDP-3-O-acyl-N-acetylglucosamine deacetylase (COG0774; EC 3.5.1.108): QQ39_RS04515 (WP_047780173.1, 305 aa)
  a UDP-3-O-[(3R)-3-hydroxyacyl]-N-acetyl-alpha-D-glucosamine + H2O = a UDP-3-O-[(3R)-3-hydroxyacyl]-alpha-D-glucosamine + acetate
- LpxD, UDP-3-O-[3-hydroxymyristoyl] glucosamine N-acyltransferase (COG1044; EC 2.3.1.191): QQ39_RS13990 (WP_047781772.1, 341 aa)
  a UDP-3-O-[(3R)-3-hydroxyacyl]-alpha-D-glucosamine + a (3R)-hydroxyacyl-[ACP] = a UDP-2-N,3-O-bis[(3R)-3-hydroxyacyl]-alpha-D-glucosamine + holo-[ACP] + H(+)
- LpxB, Lipid A disaccharide synthetase (COG0763; EC 2.4.1.182): QQ39_RS13975 (WP_047781769.1, 394 aa)
  a lipid X + a UDP-2-N,3-O-bis[(3R)-3-hydroxyacyl]-alpha-D-glucosamine = a lipid A disaccharide + UDP + H(+)
- LpxK, Tetraacyldisaccharide-1-P 4'-kinase (Lipid A 4'-kinase) (COG1663; EC 2.7.1.130): QQ39_RS11395 (WP_047781346.1, 329 aa)
  a lipid A disaccharide + ATP = a lipid IVA + ADP + H(+)
- KdsA, 3-deoxy-D-manno-octulosonic acid (KDO) 8-phosphate synthase (COG2877; EC 2.5.1.55): QQ39_RS10315 (WP_047781168.1, 284 aa)
  D-arabinose 5-phosphate + phosphoenolpyruvate + H2O = 3-deoxy-alpha-D-manno-2-octulosonate-8-phosphate + phosphate
- KdsB, CMP-2-keto-3-deoxyoctulosonic acid synthetase (COG1212; EC 2.7.7.38): QQ39_RS11385 (WP_047781344.1, 251 aa)
  3-deoxy-alpha-D-manno-oct-2-ulosonate + CTP = CMP-3-deoxy-beta-D-manno-octulosonate + diphosphate
- KdtA, 3-deoxy-D-manno-octulosonic-acid transferase (COG1519; EC 2.4.99.12;EC 2.4.99.13): QQ39_RS17065 (WP_201346184.1, 424 aa)
  a lipid IVA + CMP-3-deoxy-beta-D-manno-octulosonate = an alpha-Kdo-(2->6)-lipid IVA + CMP + H(+); an alpha-Kdo-(2->6)-lipid IVA + CMP-3-deoxy-beta-D-manno-octulosonate = an alpha-Kdo-(2->4)-alpha-Kdo-(2->6)-lipid IVA + CMP + H(+)
- LpxP, Palmitoleoyl-ACP: Kdo2-lipid-IV acyltransferase (COG1560; EC 2.3.1.242): QQ39_RS09225 (WP_047780980.1, 308 aa), QQ39_RS09980 (WP_047781108.1, 325 aa), QQ39_RS14730 (WP_047781900.1, 310 aa)
  (9Z)-hexadecenoyl-[ACP] + alpha-Kdo-(2->4)-alpha-Kdo-(2->6)-lipid IVA (E. coli) = (9Z)-hexadecenoyl-(Kdo)2-lipid IVA (E. coli) + holo-[ACP]
